Clusters of the STRING functional association network
Organism: Salmonella enterica subsp. enterica serovar Typhimurium str. LT2

Mixed, incl. Lipoprotein YajI-like superfamily, and Protein of unknown function DUF1656: yajI, ybjM, yceK, solA, ydhK, ydhJ, ydhI, acpD, STM1672, ytfK
Mixed, incl. Lipoprotein YajI-like superfamily, and Protein of unknown function DUF1375: yajI, ybjM, yceK, STM1672, ytfK
Mixed, incl. Lipid/polyisoprenoid-binding, YceI-like, and Integral membrane protein TerC family: yceI, STM1158, yceO, yncJ, ygjT
Mixed, incl. Oxidoreductase family, NAD-binding Rossmann fold, and ADP-ribosylglycohydrolase: STM0562, grxB, yceH, mviM, mviN, ydgJ, yegT, yegU, yegV, STM2955, yhhX, STM4002
Mixed, incl. Oxidoreductase family, NAD-binding Rossmann fold, and Polysaccharide biosynthesis C-terminal domain: grxB, yceH, mviM, mviN, ydgJ, STM4002
Mixed, incl. ADP-ribosylglycohydrolase, and Nucleoside:H+ symporter: STM0562, yegT, yegU, yegV, STM2955, yhhX
Carbohydrate import across plasma membrane, and Protein N-linked glycosylation: yajF, STM0571, STM0572, STM0573, STM0574, STM0575, STM0576, STM0577, nagE, ptsG, manA, manX, manY, manZ, cpsG, manC, fruA, fruK, fruF, ptsH, ptsI, crr, ptsP, STM3254, STM3255, STM3256, ptsN, ptsO, STM3600, STM3601, STM3767, STM3768, STM3769, STM3770, STM3771, STM3772, STM3773, STM3779, STM3858, ptsA, frwC, frwB, frwD, STM4534, STM4535, STM4536, STM4537, STM4538, STM4539, STM4540
Phosphotransferase system, and GDP-mannose biosynthetic process: yajF, nagE, ptsG, manA, manX, manY, manZ, cpsG, manC, fruA, fruK, fruF, ptsH, ptsI, crr, ptsP, STM3254, STM3255, STM3256, ptsN, ptsO, STM3779, STM3858, ptsA, frwC, frwB, frwD
Phosphotransferase system: nagE, ptsG, fruA, fruK, fruF, ptsH, ptsI, crr, ptsP, STM3254, STM3255, STM3256, ptsN, ptsO, STM3779, STM3858, ptsA, frwC, frwB, frwD
Phosphotransferase system: nagE, ptsG, fruA, fruK, fruF, ptsH, ptsI, crr, STM3254, STM3255, STM3256, STM3779, STM3858, ptsA
HPr-like superfamily, and Glucose transmembrane transporter activity: ptsG, ptsH, ptsI, crr, STM3779
PTS HPr component phosphorylation site, and Phosphotransferase system, fructose IIC component: fruA, fruK, fruF, STM3256, STM3858
Mixed, incl. GDP-mannose biosynthetic process, and Hexokinase activity: yajF, manA, manX, manY, manZ, cpsG, manC
Mixed, incl. Phosphotransferase system, mannose-type IIA component, and Protein N-linked glycosylation: STM0571, STM0572, STM0573, STM0574, STM0575, STM0576, STM0577, STM3600, STM3601, STM3767, STM3768, STM3769, STM3770, STM3771, STM3772, STM3773, STM4534, STM4535, STM4536, STM4537, STM4538, STM4539, STM4540
Mixed, incl. PTS system mannose/sorbose specific IIA subunit, and GlmS/FrlB, SIS domain 2: STM0571, STM0572, STM0573, STM0574, STM0575, STM0576, STM0577, STM4534, STM4535, STM4536, STM4537, STM4538, STM4539
PTS system mannose/sorbose specific IIA subunit, and PTS system sorbose subfamily IIB component: STM0571, STM0574, STM0575, STM0576, STM0577
Mixed, incl. PTS system sorbose subfamily IIB component, and GlmS/AgaS, SIS domain 1: STM4535, STM4536, STM4537, STM4538, STM4539
Phosphotransferase system, mannose-type IIA component, and PTS system mannose/fructose/sorbose family IID component: STM3769, STM3770, STM3771, STM3772, STM3773
Mixed, incl. Glucosidase activity, and Family 4 glycosyl hydrolase: malZ, celA, celB, celC, celD, celF, celG, STM1621, bglX, bglA, STM3775, melA, melB
6-phospho-beta-glucosidase activity, and Phosphotransferase system, EIIC: celA, celB, celC, celF, bglA
Glucosidase activity, and Family 4 glycosyl hydrolase: malZ, STM1621, bglX, STM3775, melA, melB
Mixed, incl. Phosphoglycolate phosphatase-like, domain 2, and Sucrose-6F-phosphate phosphohydrolase: yniC, yfbT, mtlA, mtlD, mtlR, yidA
Mixed, incl. Galactose metabolism, and DeoR C-terminal sensor domain: sgcX, STM1613, STM1614, STM1615, STM1616, STM1617, STM1618, STM1619, yecH, STM2750, STM2751, STM2752, srlA, srlE, slrB, srlD, gutM, srlR, gutQ, STM3251, agaR, gatY, gatZ, STM3258, STM3259, STM3260, STM3261, STM3262, STM3782, STM3783, STM3784
Mixed, incl. Galactose metabolism, and PTS system enzyme II sorbitol-specific factor: STM1613, STM1614, STM1616, STM2750, STM2751, STM2752, srlA, srlE, slrB, srlD, gutM, srlR, gutQ, STM3251, agaR, gatY, gatZ, STM3258, STM3259, STM3260, STM3261, STM3262, STM3782, STM3783, STM3784
Galactose metabolism, and PTS system enzyme II sorbitol-specific factor: STM1613, STM1614, STM1616, STM2750, STM2751, STM2752, srlA, srlE, slrB, srlD, gutM, srlR, gutQ, STM3258, STM3259, STM3260, STM3261, STM3782, STM3783, STM3784
Mixed, incl. PTS system enzyme II sorbitol-specific factor, and Sorbitol phosphotransferase enzyme II C-terminus: STM2750, STM2751, STM2752, srlA, srlE, slrB, srlD
DNA replication, and Regulation of DNA replication: dnaE, dnaQ, priC, dnaX, holA, seqA, holB, holE, yfgE, mutH, dnaG, recF, dnaN, dnaA, mioC, dnaB, priB, holC, dnaC, dnaT, holD
Mixed, incl. Galactitol permease IIC component, and Phosphoenolpyruvate-dependent sugar phosphotransferase system, EIIA 2: STM3258, STM3259, STM3260, STM3261, STM3782, STM3783, STM3784
Mixed, incl. Primosome, and Regulation of DNA replication: priC, seqA, yfgE, mutH, dnaG, recF, dnaN, dnaA, mioC, dnaB, priB, dnaC, dnaT
Mixed, incl. Regulation of DNA replication, and RecF/RecN/SMC, N-terminal: seqA, yfgE, mutH, recF, dnaN, dnaA, mioC
Galactitol metabolism, and DeoR C terminal sensor domain: STM3251, agaR, gatY, gatZ, STM3262
Mixed, incl. Peptidase family M20/M25/M40, and Ribulose-phosphate 3-epimerase-like: sgcX, STM1615, STM1617, STM1618, STM1619, yecH
Mixed, incl. Amino sugar metabolic process, and Oligogalacturonate-specific porin protein (KdgM): nagD, nagC, nagA, nagB, ybhK, STM1128, nanE1, nanM, STM1131, STM1132, STM1133, mrsA, yhbJ, yhcH, nanK, nanE, nanT, nanA, yhcK, yhjC, glmS, glmU
Mixed, incl. N-acetylneuraminate catabolic process, and Oligogalacturonate-specific porin protein (KdgM): STM1128, nanE1, nanM, STM1131, STM1132, STM1133, yhcH, nanK, nanE, nanT, nanA, yhcK, yhjC
Mixed, incl. Mannosamine catabolic process, and Oligogalacturonate-specific porin protein (KdgM): STM1128, nanE1, nanM, STM1131, STM1132, STM1133, yhjC
N-acetylneuraminate catabolic process, and YhcH/YjgK/YiaL: yhcH, nanK, nanE, nanT, nanA
Mixed, incl. N-acetylglucosamine catabolic process, and UDP-N-acetylglucosamine biosynthetic process: nagD, nagC, nagA, nagB, mrsA, glmS, glmU
Ascorbate and aldarate metabolism, and Dicarboxylic acid transport: STM0884, STM0885, yeiE, yeiH, STM2342, STM2343, STM2344, lgt, yiaJ, yiaK, yiaL, STM3670, yiaM, yiaN, yiaO, lyxK, sgbH, sgbU, sgbE, gltP, yjfQ, yjfR, sgaT, sgaB, ptxA, sgaH, sgaU, sgaE
Mixed, incl. Ascorbate and aldarate metabolism, and TRAP transporter solute receptor DctP: yeiE, yeiH, yiaJ, yiaK, yiaL, STM3670, yiaM, yiaN, yiaO, lyxK, sgbH, sgbU, sgbE
Ascorbate and aldarate metabolism, and TRAP transporter solute receptor DctP: yiaM, yiaN, yiaO, lyxK, sgbH, sgbU, sgbE
